Organism: Rattus norvegicus

Inferred computationally, by protein orthology, from the curated human pathway; names of forms and residue numbers follow that pathway's proteins.

Steps, following the curated links (steps without a link are placed after those that make their inputs):

(1) IP6 is dephosphorylated to I(1,2,4,5,6)P5 by MINPP1 in the ER lumen
H2O + IP6 -> Pi + I(1,2,4,5,6)P5
Compartment: endoplasmic reticulum lumen
Catalysed by: MINPP1, inositol hexakisphosphate 3-phosphatase activity (EC 3.1.3.8)
Where:
  IP6 = myo-inositol hexakisphosphate(12-)
  I(1,2,4,5,6)P5 = 1D-myo-inositol 1,2,4,5,6-pentakisphosphate(10-)
Evidence (PubMed): 9923613, 15979280, 1653239, 10087200
Leads to: step 2

(2) I(1,3,4,5,6)P5 is dephosphorylated to I(1,4,5,6)P4 by MINPP1 in the ER lumen
H2O + I(1,3,4,5,6)P5 -> Pi + I(1,4,5,6)P4
Compartment: endoplasmic reticulum lumen
Catalysed by: MINPP1, inositol-1,3,4,5,6-pentakisphosphate 3-phosphatase activity (EC 3.1.3)
Where:
  I(1,3,4,5,6)P5 = myo-inositol 1,3,4,5,6-pentakisphosphate(10-)
  I(1,4,5,6)P4 = 1D-myo-inositol 1,4,5,6-tetrakisphosphate(8-)
Evidence (PubMed): 9923613, 10087200

(3) I(1,3,4,5)P4 is dephosphorylated to I(1,4,5)P3 by MINPP1 in the ER lumen
H2O + I(1,3,4,5)P4 -> Pi + IP3
Compartment: endoplasmic reticulum lumen
Catalysed by: MINPP1, inositol-1,3,4,5-tetrakisphosphate 3-phosphatase activity
Where:
  I(1,3,4,5)P4 = 1D-myo-inositol 1,3,4,5-tetrakisphosphate(8-)
  IP3 = 1D-myo-inositol 1,4,5-trisphosphate(6-)
Evidence (PubMed): 9923613, 10087200

Genes (1): Minpp1

These steps make up the pathway: Synthesis of IPs in the ER lumen
Reactome R-RNO-1855231; GO: inositol phosphate metabolic process (GO:0043647)

Part of: Inositol phosphate metabolism

Evidence (PubMed): 9923613, 15979280, 1653239, 10087200